D-Alanine metabolism in Mesorhizobium opportunistum (strain LMG 24607 / HAMBI 3007 / WSM2075)
Subsystem of Path2Models BMID000000141278, a genome-scale metabolic model of Mesorhizobium opportunistum (strain LMG 24607 / HAMBI 3007 / WSM2075). It holds 3 reactions and 11 genes.
The model assigns no subsystems; reactions are grouped by the KEGG pathway of their KEGG reaction, so a group may be only a fragment of its pathway. Arrows are two-way because the pipeline did not curate directions.

reaction | equation | compartment | EC | gene rule | PMID
MNXR614_i: D-alanine:D-alanine ligase (ADP-forming) | H(+) + D-alanyl-D-alanine + ADP + phosphate <=> 2 D-alanine zwitterion + ATP | intracellular | 6.3.2.4 | Mesop_3337 or Mesop_3544 or Mesop_6346 or MetaCyc_GH56_3370_MONOMER or MetaCyc_GH56_3579_MONOMER or MetaCyc_GH56_6408_MONOMER | -
MNXR629_i: D-Alanine:2-oxoglutarate aminotransferase | pyruvate + D-glutamate <=> D-alanine zwitterion + 2-oxoglutarate | intracellular | 2.6.1.21 | Mesop_4530 | -
MNXR626_i: alanine racemase | D-alanine zwitterion <=> L-alanine zwitterion | intracellular | 5.1.1.1 | Mesop_1250 or Mesop_6198 or MetaCyc_GH56_1259_MONOMER or MetaCyc_GH56_6260_MONOMER | -